trans-zeatin biosynthesis

Organism: Rosa chinensis
Source: RchinensisCyc enzyme list, placed on PMN pathways by enzyme name (computationally predicted pathway/genome database)

Steps:
1. H+ + prenyl diphosphate + ATP => N6-(Δ2-isopentenyl)-adenosine 5'-triphosphate + diphosphate (EC 2.5.1.112; RXN-4303)
   enzyme: dimethylallyl-diphosphate:ATP dimethylallyltransferase, encoded by RcHm_v2.0_Chr6g0291431, RcHm_v2.0_Chr5g0029421, RcHm_v2.0_Chr6g0308751, RcHm_v2.0_Chr4g0418401, RcHm_v2.0_Chr4g0435021
2. N6-(Δ2-isopentenyl)-adenosine 5'-triphosphate + dioxygen + a reduced [NADPH-hemoprotein reductase] => trans-zeatin riboside triphosphate + an oxidized [NADPH-hemoprotein reductase] + H2O (EC 1.14.14; RXN-4304)
   enzyme: isopentenyladenosine-5'-triphosphate-hydroxylase, encoded by RcHm_v2.0_Chr1g0377591, RcHm_v2.0_Chr1g0377631, RcHm_v2.0_Chr3g0459861, RcHm_v2.0_Chr2g0162891
3. trans-zeatin riboside triphosphate + H2O => 2 H+ + trans-zeatin riboside diphosphate + phosphate (RXN-4310)
   no enzyme is linked to this step in the database
4. prenyl diphosphate + ADP => N6-(Δ2-isopentenyl)-adenosine 5'-diphosphate + diphosphate (EC 2.5.1.112; RXN-4305)
   enzyme: dimethylallyl-diphosphate:ADP dimethylallyltransferase, encoded by RcHm_v2.0_Chr6g0291431, RcHm_v2.0_Chr5g0029421, RcHm_v2.0_Chr6g0308751, RcHm_v2.0_Chr4g0418401, RcHm_v2.0_Chr4g0435021
5. N6-(Δ2-isopentenyl)-adenosine 5'-diphosphate + dioxygen + a reduced [NADPH-hemoprotein reductase] => trans-zeatin riboside diphosphate + an oxidized [NADPH-hemoprotein reductase] + H2O (EC 1.14.14; RXN-4306)
   enzyme: isopentenyladenosine-5'-diphosphate-hydroxylase, encoded by RcHm_v2.0_Chr1g0377591, RcHm_v2.0_Chr1g0377631, RcHm_v2.0_Chr3g0459861, RcHm_v2.0_Chr2g0162891
6. trans-zeatin riboside diphosphate + H2O => H+ + trans-zeatin riboside monophosphate + phosphate (RXN-4312)
   no enzyme is linked to this step in the database
   follows step 3
7. prenyl diphosphate + AMP => N6-(Δ2-isopentenyl)-adenosine 5'-monophosphate + diphosphate (EC 2.5.1.27; RXN-4307)
   enzyme: dimethylallyl-diphosphate:AMP dimethylallyltransferase, encoded by RcHm_v2.0_Chr5g0055011, RcHm_v2.0_Chr6g0291431, RcHm_v2.0_Chr5g0029421, RcHm_v2.0_Chr6g0308751, RcHm_v2.0_Chr4g0418401, RcHm_v2.0_Chr4g0435021
8. N6-(Δ2-isopentenyl)-adenosine 5'-monophosphate + dioxygen + a reduced [NADPH-hemoprotein reductase] => trans-zeatin riboside monophosphate + an oxidized [NADPH-hemoprotein reductase] + H2O (EC 1.14.14; RXN-4308)
   enzyme: N6-(dimethylallyl)adenosine 5'-phosphate-hydroxylase, encoded by RcHm_v2.0_Chr1g0377591, RcHm_v2.0_Chr1g0377631, RcHm_v2.0_Chr3g0459861, RcHm_v2.0_Chr2g0162891
9. trans-zeatin riboside monophosphate + H2O => trans-zeatin + D-ribofuranose 5-phosphate (RXN-4314)
   enzyme: trans-zeatin riboside monophosphate phosphoribohydrolase, encoded by RcHm_v2.0_Chr5g0058621, RcHm_v2.0_Chr3g0469741, RcHm_v2.0_Chr3g0475501, RcHm_v2.0_Chr6g0302631, RcHm_v2.0_Chr6g0311211, RcHm_v2.0_Chr6g0279791
   follows step 6
10. N6-(Δ2-isopentenyl)-adenosine 5'-monophosphate + H2O => D-ribofuranose 5-phosphate + N6-dimethylallyladenine (EC 3.2.2; RXN-4313)
   no enzyme is linked to this step in the database
   follows step 7
11. N6-dimethylallyladenine + H2O + an oxidized electron carrier => trans-zeatin + a reduced two electron carrier (RXN-4317)
   no enzyme is linked to this step in the database

Genes (16): RcHm_v2.0_Chr6g0291431, RcHm_v2.0_Chr5g0029421, RcHm_v2.0_Chr6g0308751, RcHm_v2.0_Chr4g0418401, RcHm_v2.0_Chr4g0435021, RcHm_v2.0_Chr1g0377591, RcHm_v2.0_Chr1g0377631, RcHm_v2.0_Chr3g0459861, RcHm_v2.0_Chr2g0162891, RcHm_v2.0_Chr5g0055011, RcHm_v2.0_Chr5g0058621, RcHm_v2.0_Chr3g0469741, RcHm_v2.0_Chr3g0475501, RcHm_v2.0_Chr6g0302631, RcHm_v2.0_Chr6g0311211, RcHm_v2.0_Chr6g0279791

Identifier: PWY-2681
Synonyms: trans-cytokinin biosynthesis; AMP-dependent cytokinin biosynthesis
Pathway class: Cytokinin Biosynthesis
Evidence in the reference record: computational

Summary (from the reference record of this pathway):
General Background Cytokinins play important physiological roles in plants, from promotion of cell division, to release of lateral buds from apical dominance or delay of senescence. Although their biological activity, signal transduction and metabolism have long been studied, much remains to be uncovered of their genetics and biosynthesis [PMID 11337393]. The natural cytokinins are adenine derivatives and can be classified by the configuration of their N6-side chain as either isoprenoid or aromatic cytokinins. The most prevalent cytokinins by far are those with an unsaturated isoprenoid side chain, and in particular those with a trans-hydroxylated N6-side chain, such as trans-zeatin and its derivatives. In terms of biological activity, it would seem that, at least in the plant Arabidopsis thaliana, two cytokinin species: trans-zeatin (tZ) and N6-dimethylallyladenine (iP), are considered to be active forms. By contrast, cis-zeatin (cZ) exhibits only low or no activity in this plant. It has been suggested that cis-zeatin might contribute to the synthesis of trans-zeatin through interconversion by a zeatin cis-trans-isomerase [PMID 12231873]. The biosynthesis of cis-zeatin is described in cis-zeatin biosynthesis. Multiple routes have been proposed for the biosynthesis of trans-zeatin. One pathway is described here. A second, tRNA pathway has been proposed based on the discovery that some tRNA molecules contain an isopentenyl adenosine (iPA) residue at the site adjacent to the anticodon [PMID 402938]. The modification is catalyzed by an enzyme that has been identified in various organisms including Escherichia coli [PMID 4346747], Saccharomyces cerevisiae [PMID 4311031], Lactobacillus acidophilus [PMID 809333], Homo sapiens [PMID 11111046] and Zea mays [PMID 342386]. About This Pathway The pathway thought to produce the majority of de novo cytokinins utilizes dimethylallyl diphosphate and AMP, ADP or ATP as substrates, and proceeds via the intermediate N6-(Δ2-isopentenyl)-adenosine 5'-monophosphate. The isopentenyl group of dimethylallyl diphosphate is transferred to the N6 of AMP, ADP or ATP, resulting in the production of N6-(Δ2-isopentenyl)-adenosine 5'-monophosphate, N6-(Δ2-isopentenyl)-adenosine 5'-diphosphate and N6-(Δ2-isopentenyl)-adenosine 5'-triphosphate, respectively. These reactions are catalyzed by a single enzyme, adenylate isopentenyltransferase. In Arabidopsis thaliana seven IPT genes have been identified [PMID 11313355, 11479373, 12734720]. It has been shown that an enzyme encoded by the LOG gene removes the phosphoribosyl group from N6-(Δ2-isopentenyl)-adenosine 5'-monophosphate, producing N6-dimethylallyladenine, which can be converted to the active trans-zeatin by a single hydroxylation reaction [PMID 17287810]. In addition, another hydroxylase in known to act on N6-(Δ2-isopentenyl)-adenosine 5'-monophosphate, N6-(Δ2-isopentenyl)-adenosine 5'-diphosphate and N6-(Δ2-isopentenyl)-adenosine 5'-triphosphate, converting them to trans-zeatin ribosides [PMID 15280363]. Following the removal of the phosphate groups from the di- and tri-phosphate forms, the product, trans-zeatin riboside monophosphate, is converted to the active form by the LOG-encoded phosphoribohydrolase [PMID 17287810]. Two possible sources exist for the prenyl group: the mevalonate pathway (MVA) and the methylerythritol phosphate pathway (MEP). In Arabidopsis thaliana, the plastidic MEP pathway is at the origin of the trans-zeatin species, whereas the cis-zeatin derivatives use the cytosolic MVA pathway [PMID 14726522].
